Pathway: Carbon fixation in photosynthetic organisms - Vibrio aestuarianus 08_114_4T3
KEGG pathway vaes00710
Organism: Vibrio aestuarianus 08_114_4T3 (Prokaryotes > Bacteria > other Gammaproteobacteria > Vibrionales)
Genes are placed on KEGG's reference pathway by orthology. The organism may not use every step.
Only part of this genome's gene assignments is listed here.
Class: Metabolism > Energy metabolism

Reactions
- D-Glyceraldehyde 3-phosphate <=> Glycerone phosphate (R01015, EC 5.3.1.1). Catalysed by triosephosphate isomerase (TIM): tpiA (MCL31_08340).
- Phosphoenolpyruvate => Oxaloacetate. Orthophosphate + Oxaloacetate <=> H2O + Phosphoenolpyruvate + CO2 (R00345, EC 4.1.1.31). Catalysed by phosphoenolpyruvate carboxylase: ppc (MCL31_08460).
